Glyoxylate cycle in Sphingomonas oligophenolica

Class: Carbohydrate metabolism. Proteins placed by automatic annotation (unreviewed entries).

Sub-pathway: (S)-malate from isocitrate
Step 2 of 2: malate synthase (EC 2.3.3.9). Genes: glcB (EAH84_12395, A0A502CB18)
  glyoxylate + acetyl-CoA + H2O = (S)-malate + CoA + H(+) [RHEA:18181]
